Lysine biosynthesis in Candidatus Methylomirabilis oxyfera
Subsystem of Path2Models BMID000000142314, a genome-scale metabolic model of Candidatus Methylomirabilis oxyfera. It holds 13 reactions and 12 genes.
The model assigns no subsystems; reactions are grouped by the KEGG pathway of their KEGG reaction, so a group may be only a fragment of its pathway. Arrows are two-way because the pipeline did not curate directions.

1. ATP:L-aspartate 4-phosphotransferase, EC 2.7.2.4
   ATP + L-aspartate(1-) <-> 4-phosphonato-L-aspartic acid(2-) + ADP  (intracellular)
   Genes: DAMO_1197

2. L-Aspartate-4-semialdehyde:NADP+ oxidoreductase (phosphorylating), EC 1.2.1.11
   H(+) + 4-phosphonato-L-aspartic acid(2-) + NADPH <-> L-aspartate 4-semialdehyde + NADP(+) + phosphate  (intracellular)
   Genes: DAMO_1342

3. L-Homoserine:NAD+ oxidoreductase, EC 1.1.1.3
   H(+) + NADH(2-) + L-aspartate 4-semialdehyde <-> L-homoserine zwitterion + NAD(+)  (intracellular)
   Genes: DAMO_0587

4. L-homoserine:NADP+ oxidoreductase, EC 1.1.1.3
   H(+) + L-aspartate 4-semialdehyde + NADPH <-> L-homoserine zwitterion + NADP(+)  (intracellular)
   Genes: DAMO_0587

5. 2,3,4,5-Tetrahydrodipicolinate:NADP+ oxidoreductase, EC 1.3.1.26
   H(+) + NADPH + (S)-2,3-dihydrodipicolinate <-> (S)-2,3,4,5-tetrahydrodipicolinate(2-) + NADP(+)  (intracellular)
   Genes: DAMO_2315

6. LL-2,6-diaminoheptanedioate:2-oxoglutarate aminotransferase, EC 2.6.1.83
   H(+) + H2O + (S)-2,3,4,5-tetrahydrodipicolinate(2-) + L-glutamate <-> 2-oxoglutarate + (2S,6S)-2,6-diaminopimelic acid dizwitterion  (intracellular)
   Genes: DAMO_2313

7. LL-2,6-Diaminoheptanedioate 2-epimerase, EC 5.1.1.7
   (2S,6S)-2,6-diaminopimelic acid dizwitterion <-> meso-2,6-diaminopimelic acid dizwitterion  (intracellular)
   Genes: DAMO_2317

8. meso-2,6-diaminoheptanedioate carboxy-lyase (L-lysine-forming), EC 4.1.1.20
   H(+) + meso-2,6-diaminopimelic acid dizwitterion <-> CO(2) + L-lysinium(1+)  (intracellular)
   Genes: DAMO_0097 or DAMO_2318

9. UDP-N-acetylmuramoyl-L-alanyl-D-glutamate:(L)-meso-2,6-diaminoheptanedioate gamma-ligase (ADP-forming), EC 6.3.2.13
   H(+) + UDP-N-acetylmuramoyl-L-alanyl-D-gamma-glutamyl-meso-2,6-diaminoheptanedioate(4-) + ADP + phosphate <-> ATP + meso-2,6-diaminopimelic acid dizwitterion + UDP-N-acetylmuramoyl-L-alanyl-D-glutamate(4-)  (intracellular)
   Genes: DAMO_2304

10. 2,3,4,5-Tetrahydrodipicolinate:NAD+ oxidoreductase, EC 1.3.1.26
   H(+) + NADH(2-) + (S)-2,3-dihydrodipicolinate <-> (S)-2,3,4,5-tetrahydrodipicolinate(2-) + NAD(+)  (intracellular)
   Genes: DAMO_2315

11. L-aspartate-4-semialdehyde hydro-lyase [adding pyruvate and cyclizing; (2S,4S)-4-hydroxy-2,3,4,5-tetrahydrodipicolinate-forming], EC 4.3.3.-, 4.3.3.7
   pyruvate + L-aspartate 4-semialdehyde <-> H(+) + H2O + (4S)-4-hydroxy-2,3,4,5-tetrahydro-(2S)-dipicolinate  (intracellular)
   Genes: DAMO_2316

12. UDP-N-acetylmuramoyl-L-alanyl-D-glutamyl-meso-2,6-diaminoheptanedioate:D-alanyl-D-alanine ligase(ADP-forming), EC 6.3.2.10, 6.3.2.15
   H(+) + UDP-N-acetylmuramoyl-L-alanyl-D-glutamyl-6-carboxy-L-lysyl-D-alanyl-D-alanine + ADP + phosphate <-> UDP-N-acetylmuramoyl-L-alanyl-D-gamma-glutamyl-meso-2,6-diaminoheptanedioate(4-) + ATP + D-alanyl-D-alanine  (intracellular)
   Genes: DAMO_2302

13. 2-Hydroxybutane-1,2,4-tricarboxylate hydro-lyase, EC 4.2.1.114, 4.2.1.36, 4.2.1.79
   H2O + but-1-ene-1,2,4-tricarboxylate <-> (2R)-homocitrate  (intracellular)
   Genes: DAMO_0386